Phosphatidylethanolamine biosynthesis in Mycena chlorophos

Class: Phospholipid metabolism. Proteins placed by automatic annotation (unreviewed entries).

Sub-pathway: phosphatidylethanolamine from CDP-diacylglycerol
Step 2 of 2: phosphatidylserine decarboxylase (EC 4.1.1.65). Genes: PSD2 (HMN09_01053000, A0A8H6SBH1), PSD1 (HMN09_00826400, A0A8H6SRN2)
  a 1,2-diacyl-sn-glycero-3-phospho-L-serine + H(+) = a 1,2-diacyl-sn-glycero-3-phosphoethanolamine + CO2 [RHEA:20828]

Not placed at a step:
Other members. Genes: HMN09_01423000 (A0A8H6RX21), HMN09_00701700 (A0A8H6T000)
